AMP biosynthesis via salvage pathway in Gossypium darwinii

Class: Purine metabolism. Proteins placed by automatic annotation (unreviewed entries).

Sub-pathway: AMP from adenine
Step 1 of 1: adenine phosphoribosyltransferase (EC 2.4.2.7). Genes: ES288_D12G259400v1 (A0A5D2AC57), ES288_D06G026800v1 (A0A5D2C3Y0), ES288_D06G123900v1 (A0A5D2C7G7), ES288_D05G060700v1 (A0A5D2CES1), ES288_D05G231600v1 (A0A5D2CIT9), ES288_D05G131700v1 (A0A5D2CJ16), ES288_A12G249400v1 (A0A5D2ECQ6), ES288_A06G027100v1 (A0A5D2G288), ES288_A05G058800v1 (A0A5D2GE00), ES288_A05G130400v1 (A0A5D2GEV9), ES288_A05G223000v1 (A0A5D2GIA5)
  AMP + diphosphate = 5-phospho-alpha-D-ribose 1-diphosphate + adenine [RHEA:16609]

Sub-pathway: AMP from adenosine
Step 1 of 1: adenosine kinase (EC 2.7.1.20). Genes: ES288_D09G178800v1 (A0A5D2BAF5), ES288_D05G330200v1 (A0A5D2CM41), ES288_A09G180300v1 (A0A5D2FBW6), ES288_A05G326000v1 (A0A5D2GMN3)
  adenosine + ATP = AMP + ADP + H(+) [RHEA:20824]
